Proline biosynthesis in Oceanobacillus iheyensis HTE831

Genome GCF_000011245.1 (Bacilli); 3 of 4 orthologous groups present.

- ProB, Glutamate 5-kinase (COG0263; EC 2.7.2.11): OB_RS05600 (WP_011065454.1, 372 aa)
- ProA, Gamma-glutamyl phosphate reductase (COG0014; EC 1.2.1.41): OB_RS05605 (WP_011065455.1, 415 aa)
- ProC, Pyrroline-5-carboxylate reductase (COG0345; EC 1.5.1.2): OB_RS00075 (WP_011064415.1, 270 aa)
Not found in this genome: OCDMu (COG2423)
